MapMan bin: misc > short chain dehydrogenase/reductase (SDR);nucleotide metabolism > phosphotransfer and pyrophosphatases
Species: Chlamydomonas reinhardtii
Database: MapMan bin assignment (MapMan 3, JGI v5.5)
Parent bin: misc > short chain dehydrogenase/reductase (SDR);nucleotide metabolism
Child terms with annotated genes: misc > short chain dehydrogenase/reductase (SDR);nucleotide metabolism > phosphotransfer and pyrophosphatases > guanylate kinase (1)

misc > short chain dehydrogenase/reductase (SDR);nucleotide metabolism > phosphotransfer and pyrophosphatases > guanylate kinase (1):
CHLRE_09g394102v5
